S-adenosyl-L-methionine biosynthesis in Pseudescherichia vulneris NBRC 102420

Class: Amino-acid biosynthesis. Proteins placed by automatic annotation (unreviewed entries).

Sub-pathway: S-adenosyl-L-methionine from L-methionine
Step 1 of 1: methionine adenosyltransferase (EC 2.5.1.6). Genes: metK (EV102420_02_03050, A0A090UVS8)
  L-methionine + ATP + H2O = S-adenosyl-L-methionine + phosphate + diphosphate [RHEA:21080]
